Ubiquinone biosynthesis in Vandammella animalimorsus

Class: Cofactor biosynthesis. Proteins placed by automatic annotation (unreviewed entries).

Member: 4-hydroxybenzoate polyprenyltransferase (EC 2.5.1.39). Genes: ubiA (CK625_04255, A0A2A2ALK0)
  all-trans-octaprenyl diphosphate + 4-hydroxybenzoate = 4-hydroxy-3-(all-trans-octaprenyl)benzoate + diphosphate [RHEA:27782]
Member: 2-methoxy-6-polyprenyl-1,4-benzoquinol methylase (EC 2.1.1.201); demethylmenaquinone methyltransferase (EC 2.1.1.163). Genes: ubiE (CK625_12450, A0A2A2AAT4)
  a 2-methoxy-6-(all-trans-polyprenyl)benzene-1,4-diol + S-adenosyl-L-methionine = a 5-methoxy-2-methyl-3-(all-trans-polyprenyl)benzene-1,4-diol + S-adenosyl-L-homocysteine + H(+) [RHEA:28286]
  a 2-demethylmenaquinol + S-adenosyl-L-methionine = a menaquinol + S-adenosyl-L-homocysteine + H(+) [RHEA:42640]
Member: 3-demethylubiquinol 3-O-methyltransferase (EC 2.1.1.64); 2-polyprenyl-6-hydroxyphenol methylase (EC 2.1.1.222). Genes: ubiG (CK625_09485, A0A2A2AG77)
  a 3-demethylubiquinol + S-adenosyl-L-methionine = a ubiquinol + S-adenosyl-L-homocysteine + H(+) [RHEA:44380]
  a 3-(all-trans-polyprenyl)benzene-1,2-diol + S-adenosyl-L-methionine = a 2-methoxy-6-(all-trans-polyprenyl)phenol + S-adenosyl-L-homocysteine + H(+) [RHEA:31411]
Other members. Genes: CK625_08940 (A0A2A2AE54), ubiB (CK625_08820, A0A2A2AEL5), CK625_10385 (A0A2A2AGH0)
